Organism: Aythya fuligula. Proteins placed by automatic annotation (unreviewed entries).

Member: sphingomyelin phosphodiesterase (EC 3.1.4.12). Genes: SMPD3 (A0A6J3DP92)
  a sphingomyelin + H2O = phosphocholine + an N-acylsphing-4-enine + H(+) [RHEA:19253]
  an N-(acyl)-sphingosylphosphocholine + H2O = an N-acyl-sphingoid base + phosphocholine + H(+) [RHEA:45300]
  1-hexadecanoyl-sn-glycero-3-phosphocholine + H2O = 1-hexadecanoyl-sn-glycerol + phosphocholine + H(+) [RHEA:41119]
  1-O-octadecyl-sn-glycero-3-phosphocholine + H2O = 1-O-octadecyl-sn-glycerol + phosphocholine + H(+) [RHEA:39923]
  a sphingosylphosphocholine + H2O = a sphingoid base + phosphocholine + H(+) [RHEA:45296]
  N-(hexadecanoyl)-sphing-4-enine-1-phosphocholine + H2O = N-hexadecanoylsphing-4-enine + phosphocholine + H(+) [RHEA:45644]
  N-(15Z-tetracosenoyl)sphing-4-enine-1-phosphocholine + H2O = N-(15Z-tetracosenoyl)-sphing-4-enine + phosphocholine + H(+) [RHEA:45320]
  N-(tetracosanoyl)-sphing-4-enine-1-phosphocholine + H2O = N-tetracosanoyl-sphing-4-enine + phosphocholine + H(+) [RHEA:45324]
Member: ceramidase (EC 3.5.1.23). Genes: ACER1 (A0A6J3E9L2), ACER2 (A0A6J3EJ49), ACER3 (A0A6J3EP09)
  an N-acylsphing-4-enine + H2O = sphing-4-enine + a fatty acid [RHEA:20856]
  N-(9Z-octadecenoyl)-sphing-4-enine + H2O = sphing-4-enine + (9Z)-octadecenoate [RHEA:41299]
  an N-acylsphinganine + H2O = sphinganine + a fatty acid [RHEA:33551]
Member. Genes: CERS6 (A0A6J3D626), CERS3 (A0A6J3DHF0), CERS5 (A0A6J3EBK7), LOC116499256 (A0A6J3ED44), CERS4 (A0A6J3EDU1), CERS2 (A0A6J3EEM8)
  sphinganine + octadecanoyl-CoA = N-(octadecanoyl)-sphinganine + CoA + H(+) [RHEA:36547]
Member. Genes: UGCG (A0A6J3EFK5)
  N-(9Z-octadecenoyl)-sphing-4-enine + UDP-alpha-D-xylose = beta-D-xylosyl-(1<->1')-N-(9Z-octadecenoyl)-sphing-4-enine + UDP + H(+) [RHEA:70247]
  UDP-alpha-D-xylose + an N-acylsphing-4-enine = a beta-D-xylosyl-(1<->1')-N-acylsphing-4-enine + UDP + H(+) [RHEA:70243]
Other members. Genes: SPTSSA (A0A6J3D3L6), LOC116492307 (A0A6J3DBE8), SPTSSB (A0A6J3DDN2)

Pathway: sphingolipid metabolism (lipid metabolism) in Aythya fuligula.
